# Cell cycle organisation > mitosis and meiosis > metaphase to anaphase transition > Anaphase-Promoting Complex/Cyclosome (APC/C)-dependent ubiquitination > APC/C E3 ubiquitin protein ligase complex > catalytic core subcomplex > scaffold component APC2

Organism: Durio zibethinus
Source: MapMan bin assignment (PLAZA 5.0)

Genes assigned to this bin (1):
- Duzib251G0421

Identifier: 13.3.3.1.1.3.1
Parent bin: Cell cycle organisation > mitosis and meiosis > metaphase to anaphase transition > Anaphase-Promoting Complex/Cyclosome (APC/C)-dependent ubiquitination > APC/C E3 ubiquitin protein ligase complex > catalytic core subcomplex
